Cell cycle organisation > DNA replication > endoreduplication
Lactuca sativa, MapMan bin assignment (PLAZA 5.0)

Identifier: 13.2.6
Parent bin: Cell cycle organisation > DNA replication
Child terms with annotated genes: Cell cycle organisation > DNA replication > endoreduplication > somatic DNA topoisomerase VI complex (12)

Cell cycle organisation > DNA replication > endoreduplication > somatic DNA topoisomerase VI complex (12):
Lsat_1_v5_gn_1_126981 Lsat_1_v5_gn_1_127161 Lsat_1_v5_gn_1_125620 Lsat_1_v5_gn_2_101121 Lsat_1_v5_gn_1_127121 Lsat_1_v5_gn_6_29580 Lsat_1_v5_gn_8_146221 Lsat_1_v5_gn_1_126960 Lsat_1_v5_gn_1_126941 Lsat_1_v5_gn_1_127201 Lsat_1_v5_gn_1_127001 Lsat_1_v5_gn_3_118680
